AGORA2 Burkholderia cenocepacia J2315: Aminosugar metabolism
Organism: Burkholderia cenocepacia J2315
20 reactions and 31 genes.

1. N-Acyl-D-glucosamine 2-epimerase
   N-Acyl-D-glucosamine <=> N-Acyl-D-mannosamine  (cytosol)
   Genes: QU43_RS46765

2. N-Acyl-D-glucosamine 6-phosphate 2-epimerase
   N-Acyl-D-mannosamine 6-phosphate <=> N-Acyl-D-glucosamine 6-phosphate  (cytosol)
   Genes: QU43_RS67900

3. Hexosaminidase, EC 3.2.1.52
   N,N-diacetylchitobiose + H2O <=> 2 N-acetyl-D-glucosamine  (cytosol)
   Genes: QU43_RS40465
   MetaNetX MNXR5635

4. N-Acetylglucosamine 2-Epimerase, EC 5.1.3.8
   N-acetyl-D-glucosamine <=> N-acetyl-D-mannosamine  (cytosol)
   Genes: (WP_012493609.1 or WP_006482177.1) or QU43_RS46765
   KEGG R01207; MetaNetX MNXR95247

5. N-Acetyl-D-mannosamine 6-phosphate hydrolase
   N-acetyl-D-mannosamine + phosphate <=> N-acetyl-D-mannosamine 6-phosphate(2-) + H2O  (cytosol)
   Genes: otsB [WP_006488667.1]

6. N-acetylmannosamine 6-phosphate epimerase, EC 5.1.3.9
   N-acetyl-D-mannosamine 6-phosphate(2-) <=> N-acetyl-D-glucosamine 6-phosphate(2-)  (cytosol)
   Genes: QU43_RS67900
   MetaNetX MNXR81674

7. N-Acetylglucosamine-6-Phosphate Deacetylase, EC 3.5.1.25
   N-acetyl-D-glucosamine 6-phosphate(2-) + H2O => Acetate + D-Glucosamine 6-phosphate  (cytosol)
   Genes: QU43_RS40445 or nagA [WP_012492393.1]
   Rhea 22939; KEGG R02059; MetaNetX MNXR95528

8. Glucosamine-6-Phosphate Deaminase, EC 3.5.99.6
   D-Glucosamine 6-phosphate + H2O => D-Fructose 6-phosphate + Ammonium  (cytosol)
   Genes: QU43_RS40450
   Rhea 12175; KEGG R00765; MetaNetX MNXR99905

9. Glutamine-Fructose-6-Phosphate Transaminase, EC 2.6.1.16
   D-Fructose 6-phosphate + L-glutamine => D-Glucosamine 6-phosphate + L-glutamate  (cytosol)
   Genes: 216591.5.1366.peg or 216591.5.4159.peg or 216591.5.4953.peg or 216591.5.638.peg
   MetaNetX MNXR100107

10. UDP-N-acetyl-D-glucosamine 2-epimerase (Hydrolysis), EC 3.2.1.183, 5.1.3.14, 5.1.3.7
   H2O + UDP-N-acetyl-alpha-D-glucosamine(2-) <=> N-acetyl-D-mannosamine + H+ + UDP  (cytosol)
   Genes: WP_006490561.1 or QU43_RS43135
   KEGG R00414; MetaNetX MNXR105025

11. N-Acetylglucosamine Kinase, EC 2.7.1.59
   N-acetyl-D-glucosamine + ATP => N-acetyl-D-glucosamine 6-phosphate(2-) + ADP + H+  (cytosol)
   Rhea 17420; KEGG R01201; MetaNetX MNXR95249

12. CDPglucose 4,6-hydro-lyase, EC 4.2.1.45
   CDPglucose => CDP-4-dehydro-6-deoxy-D-glucose + H2O  (cytosol)
   Genes: QU43_RS47845 or hutU [WP_006488101.1]
   MetaNetX MNXR15051

13. UDPglucosamine 4-epimerase
   UDP-glucosamine <=> UDP-galactosamine  (cytosol)
   Genes: QU43_RS64525 or QU43_RS67685 or QU43_RS52335 or QU43_RS56825 or QU43_RS52315

14. Hexokinase (D-Glucosamine:ATP), EC 2.7.1.1, 2.7.1.8
   ATP + D-Glucosamine => ADP + D-Glucosamine 6-phosphate + H+  (cytosol)
   Rhea 10951; KEGG R01961; MetaNetX MNXR100613

15. UDP-N-Acetylglucosamine Diphosphorylase, EC 2.7.7.23
   N-Acetyl-D-glucosamine 1-phosphate + H+ + UTP => Diphosphate + UDP-N-acetyl-alpha-D-glucosamine(2-)  (cytosol)
   Genes: 216591.5.639_5_4.peg
   MetaNetX MNXR105033

16. UDP-N-acetylglucosamine 2-epimerase, EC 5.1.3.14
   UDP-N-acetyl-alpha-D-glucosamine(2-) <=> UDP-N-acetyl-D-mannosamine  (cytosol)
   Genes: WP_006490561.1 or QU43_RS43135
   MetaNetX MNXR55976

17. UDP-N-Acetylglucosamine 4-Epimerase, EC 5.1.3.7
   UDP-N-acetyl-alpha-D-glucosamine(2-) <=> UDP-N-acetyl-D-galactosamine(2-)  (cytosol)
   Genes: QU43_RS64525 or QU43_RS67685 or QU43_RS52335 or QU43_RS56825 or QU43_RS52315
   MetaNetX MNXR55978

18. UDP-N-acetylglucosamine acyltransferase, EC 2.3.1.129
   (R)-3-Hydroxytetradecanoyl-[acyl-carrier protein] + UDP-N-acetyl-alpha-D-glucosamine(2-) <=> acyl carrier protein + UDP-3-O-(3-hydroxytetradecanoyl)-N-acetylglucosamine  (cytosol)
   Genes: lpxA [WP_006483825.1] or QU43_RS46955
   MetaNetX MNXR38095

19. UDP-N-acetylglucosamine 1-carboxyvinyltransferase (EC 2.5.1.7)
   Phosphoenolpyruvate + UDP-N-acetyl-alpha-D-glucosamine(2-) <=> phosphate + UDP-N-acetyl-3-O-(1-carboxyvinyl)-D-glucosamine  (cytosol)
   Genes: QU43_RS38080 or QU43_RS61945 or WL90_RS28410 [WP_006485223.1] or WP_006485350.1
   MetaNetX MNXR55980

20. UDPgalactopyranose mutase, EC 5.4.99.9
   UDP-D-galactose(2-) => UDP-D-galacto-1,4-furanose  (cytosol)
   Genes: WP_006484978.1 or QU43_RS52890
   MetaNetX MNXR55999